Taurine and hypotaurine metabolism - Roseiflexus sp. RS-1
KEGG pathway rrs00430
Organism: Roseiflexus sp. RS-1 (Prokaryotes > Bacteria > Chloroflexota > Roseiflexus)
Genes are placed on KEGG's reference pathway by orthology. The organism may not use every step.
Class: Metabolism > Metabolism of other amino acids

[Reactions]
Taurine => 5-L-Glutamyl-taurine. (5-L-Glutamyl)-peptide + Taurine <=> Peptide + 5-L-Glutamyl-taurine (R01687, EC 2.3.2.2). Catalysed by gamma-glutamyltranspeptidase / glutathione hydrolase: RoseRS_2169, RoseRS_3730.
L-Alanine <=> Pyruvate. L-Alanine + NAD+ + H2O <=> Pyruvate + Ammonia + NADH + H+ (R00396, EC 1.4.1.1). Catalysed by alanine dehydrogenase: RoseRS_0909.
